DUMP biosynthesis in Paenirhizobium naphthalenivorans

Class: Pyrimidine metabolism. Proteins placed by automatic annotation (unreviewed entries).

Sub-pathway: dUMP from dCTP (dUTP route)
Step 2 of 2: dUTP diphosphatase (EC 3.6.1.23). Genes: dut (RNA01_06190, A0A512HE17)
  dUTP + H2O = dUMP + diphosphate + H(+) [RHEA:10248]
